# RNA processing > mRNA silencing > transacting siRNA pathway > DRB4-DRB7.1 dsRNA-binding regulator complex > component DRB4

Organism: Avicennia marina
Source: MapMan bin assignment (PLAZA 5.0)

Genes assigned to this bin (1):
- MSTRG.19353

Identifier: 16.9.1.4.1
Parent bin: RNA processing > mRNA silencing > transacting siRNA pathway > DRB4-DRB7.1 dsRNA-binding regulator complex
